Pyrimidine biosynthesis in Aquisalimonas 2447

Genome GCF_012044895.1 (Gammaproteobacteria); 10 of 10 orthologous groups present.

- PyrB, Asparta (COG0540; Hte carbamoyltransferase, catalytic subunit): KU884_RS02530 (WP_167781146.1, 328 aa)
- PyrC, Dihydroorotase (COG0418; EC 3.5.2.3): KU884_RS06745 (WP_167781944.1, 343 aa)
- AllB, Dihydroorotase (COG0044; EC 3.5.2.3): KU884_RS02525 (WP_167781145.1, 431 aa)
- PyrD, Dihydroorotate dehydrogenase (COG0167; EC 1.3.5.2): KU884_RS10205 (WP_167782546.1, 352 aa)
- PyrE, Orotate phosphoribosyltransferase (COG0461; EC 2.4.2.10): KU884_RS17445 (WP_167783808.1, 213 aa)
- PyrF, Orotidine-5'-phosphate decarboxylase (COG0284; EC 4.1.1.23): KU884_RS05050 (WP_167781594.1, 233 aa)
- Adk, Adenylate kinase (COG0563; EC 2.7.4.3): KU884_RS07825 (WP_167782129.1, 218 aa)
- PyrH, Uridylate kinase (COG0528; EC 2.7.4.22): KU884_RS10510 (WP_167782597.1, 239 aa)
- Ndk, Nucleoside diphosphate kinase (COG0105; EC 2.7.4.6): KU884_RS07780 (WP_167782121.1, 141 aa)
- PyrG, CTP synthase (UTP-ammonia lyase) (COG0504; EC 6.3.4.2): KU884_RS10415 (WP_174813732.1, 542 aa)
